Alkaliphilus metalliredigens QYMF

Carbohydrate-active enzymes of this genome, by CAZy family (locus or protein name [GenBank protein]).
Taxonomy ID: 293826
Lineage: cellular organisms; Bacteria; Bacillati; Bacillota; Clostridia; Peptostreptococcales; Natronincolaceae; Alkaliphilus; Alkaliphilus metalliredigens
Glycoside Hydrolases (GH) in 18 proteins; GlycosylTransferases (GT) in 24 proteins; Carbohydrate Esterases (CE) in 5 proteins; Carbohydrate-Binding Modules (CBM) in 13 proteins

GH3 (1): Amet_1301 [ABR47506.1]
GH4 (2): Amet_4185 [ABR50266.1]; Amet_4194 [ABR50274.1]
GH18 (2): Amet_1089 [ABR47301.1]; Amet_3685 [ABR49805.1]
GH23 (3): Amet_2042 [ABR48204.1]; Amet_2058 [ABR48219.1]; Amet_3123 [ABR49262.1]
GH26 (1): Amet_1530 [ABR47722.1]
GH28 (1): Amet_0899 [ABR47121.1]
GH43+CBM91 (1): β-xylosidase (AmX; Amet_3317) [ABR49445.1]
GH77 (1): Amet_1677 [ABR47854.1]
GH105 (1): Amet_0895 [ABR47117.1]
GHnc (1): Amet_1486 [ABR47682.1]
GT2 (6): Amet_0306 [ABR46537.1]; Amet_2518 [ABR48671.1]; Amet_3101 [ABR49241.1]; Amet_3406 [ABR49534.1]; Amet_3436 [ABR49564.1]; Amet_3450 [ABR49578.1]
GT4 (5): Amet_0203 [ABR46438.1]; Amet_0205 [ABR46440.1]; Amet_0209 [ABR46444.1]; Amet_3441 [ABR49569.1]; Amet_3452 [ABR49580.1]
GT5 (1): Amet_2946 [ABR49096.1]
GT26 (1): Amet_4139 [ABR50220.1]
GT28 (1): Amet_2879 [ABR49029.1]
GT35 (2): Amet_1678 [ABR47855.1]; Amet_2945 [ABR49095.1]
GT51 (2): Amet_2183 [ABR48342.1]; Amet_2223 [ABR48381.1]
GT84+GH189+GH94 (1): ORF [ABR49663.1]
GT119 (4): Amet_2880 [ABR49030.1]; Amet_1365 [ABR47565.1]; Amet_0334 [ABR46564.1]; Amet_1566 [ABR47748.1]
GTnc (1): Amet_2679 [ABR48831.1]
CE4 (4): Amet_1617 [ABR47794.1]; Amet_1711 [ABR47887.1]; Amet_2666 [ABR48818.1]; Amet_4252 [ABR50330.1]
CE9 (1): Amet_4181 [ABR50262.1]
CBM34+GH13 (1): Amet_2944 [ABR49094.1]
CBM48+GH13 (1): Amet_2949 [ABR49099.1]
CBM50 (6): Amet_0542 [ABR46769.1]; Amet_2563 [ABR48715.1]; Amet_3199 [ABR49337.1]; Amet_3610 [ABR49732.1]; Amet_4605 [ABR50676.1]; Amet_4761 [ABR50827.1]
CBM50+CBM50 (2): Amet_3686 [ABR49806.1]; Amet_4134 [ABR50215.1]
CBM50+CBM50+CBM50+CBM50 (2): Amet_0541 [ABR46768.1]; Amet_2825 [ABR48975.1]